Cell cycle organisation > mitosis and meiosis > sister chromatid separation > cohesin regulator complex > meiotic-specific Kleisin-type component SYN1
Sequoiadendron giganteum, MapMan bin assignment (PLAZA 5.0)

Identifier: 13.3.4.1.4
Parent bin: Cell cycle organisation > mitosis and meiosis > sister chromatid separation > cohesin regulator complex

Genes assigned to this bin (1):
- SEGI_17620
